Type III secretion system in Sphingomonas taxi ATCC 55669

Genome GCF_000764535.1 (Alphaproteobacteria); 4 of 37 orthologous groups present.

- MltE, Lytic murein transglycosylase or regulatory protein (may contain LysM/invasin domain), includes type III secretion system proteins IagB/IpgF/YsaH (COG0741): MC45_RS00770 (WP_038658387.1, 607 aa), MC45_RS02765 (WP_038659212.1, 675 aa)
- SctL, Flagellar biosynthesis/Type III secretion system stator protein FliH/YscL/OrgB/HrpE, SctL family (COG1317): MC45_RS13250 (WP_038664002.1, 253 aa)
- SctN, Flagellar biosynthesis/Type III secretion system ATPase FliI/YscN/InvC/EscN, SctN family (COG1157): MC45_RS13255 (WP_038664005.1, 442 aa)
- SctQ, Flagellar biosynthesis/Type III secretion system protein FliN/YscQ/SpaO/HrcQ, SctQ family (COG1886): MC45_RS13280 (WP_038664020.1, 100 aa)
Not found in this genome: FlgN (COG3418), LcrH (COG6021), LcrQ (COG6030), SctA (COG6009), SctB (COG6010), SctD (COG6011), SctE (COG5613), SctF (COG6012), SctG (COG3126), SctI (COG6013), SctJ (COG4669), SctK (COG6014), SctO (COG6015), SctP (COG6016), SctR (COG4790), SctS (COG4794), SctT (COG4791), SctU (COG4792), SctV (COG4789), SctW (COG6017), SycN (COG6023), TyeA (COG6024), YlqH (COG2257), YopE (COG6025), YopH (COG5599), YopM (COG4886), YopP (COG6026), YopR (COG6028), YopT (COG6029), YscB (COG6020), YscE (COG6019), YscG (COG6018), YscX (COG6022)
